A KEGG organism pathway
Organism: Gordonia terrae (Prokaryotes > Bacteria > Actinomycetota > Gordonia)
Projected from a reference pathway through KEGG orthologs, so not all of it need apply to this organism.

Reaction sequence 1:
1) D-Glucose 1-phosphate => dTDP-glucose. dTTP + D-Glucose 1-phosphate <=> Diphosphate + dTDP-glucose (R02328, EC 2.7.7.24). Catalysed by glucose-1-phosphate thymidylyltransferase: BCM27_03130, BCM27_06290.
2) dTDP-glucose => dTDP-4-oxo-6-deoxy-D-glucose. dTDP-glucose <=> dTDP-4-oxo-6-deoxy-D-glucose + H2O (R06513, EC 4.2.1.46). Catalysed by dTDP-glucose 4,6-dehydratase: BCM27_03125, BCM27_06295.
3) dTDP-4-oxo-6-deoxy-D-glucose <=> dTDP-4-dehydro-beta-L-rhamnose (R06514, EC 5.1.3.13). Catalysed by dTDP-4-dehydrorhamnose 3,5-epimerase: BCM27_03135.
4) dTDP-4-dehydro-beta-L-rhamnose => dTDP-L-rhamnose. dTDP-L-rhamnose + NADP+ <=> dTDP-4-dehydro-beta-L-rhamnose + NADPH + H+ (R02777, EC 1.1.1.133). Catalysed by dTDP-4-dehydrorhamnose reductase: BCM27_09660.

Further reactions:
* D-Glucose 1-phosphate <=> D-Glucose 6-phosphate (R08639, EC 5.4.2.2). Catalysed by phosphoglucomutase: BCM27_17815.
* D-Glucose 6-phosphate <=> 1D-myo-Inositol 3-phosphate (R07324, EC 5.5.1.4). Catalysed by myo-inositol-1-phosphate synthase: BCM27_24450.
* 1D-myo-Inositol 3-phosphate => myo-Inositol. 1D-myo-Inositol 3-phosphate + H2O <=> myo-Inositol + Orthophosphate (R01187, EC 3.1.3.25). Catalysed by myo-inositol-1(or 4)-monophosphatase: BCM27_11575.
* D-Glucose => D-Glucose 6-phosphate. ATP + D-Glucose <=> ADP + D-Glucose 6-phosphate (R00299, EC 2.7.1.2). Catalysed by glucokinase: BCM27_15570.

The pathway described above: Streptomycin biosynthesis - Gordonia terrae
KEGG pathway gta00521
Class: Metabolism > Biosynthesis of other secondary metabolites

Modules complete in this genome:
* dTDP-L-Rha biosynthesis, Glc-1P => dTDP-L-Rha (M00793)
